Pathway: Fatty acid biosynthesis - Pyrococcus yayanosii
KEGG pathway pya00061
Organism: Pyrococcus yayanosii (Prokaryotes > Archaea > Methanobacteriota > Pyrococcus)
Genes are placed on KEGG's reference pathway by orthology. The organism may not use every step.
Class: Metabolism > Lipid metabolism

[Reactions]
  Acetoacetyl-[acp] <=> (3R)-3-Hydroxybutanoyl-[acyl-carrier protein]. (3R)-3-Hydroxybutanoyl-[acyl-carrier protein] + NADP+ <=> Acetoacetyl-[acp] + NADPH + H+ (R04533, EC 1.1.1.100). Catalysed by 3-oxoacyl-[acyl-carrier protein] reductase: PYCH_01130.
  3-Oxohexanoyl-[acp] <=> (3R)-3-Hydroxyhexanoyl-[acyl-carrier protein]. (3R)-3-Hydroxyhexanoyl-[acyl-carrier protein] + NADP+ <=> 3-Oxohexanoyl-[acp] + NADPH + H+ (R04953, EC 1.1.1.100). Catalysed by 3-oxoacyl-[acyl-carrier protein] reductase: PYCH_01130.
  3-Oxooctanoyl-[acp] <=> (3R)-3-Hydroxyoctanoyl-[acyl-carrier protein]. (3R)-3-Hydroxyoctanoyl-[acyl-carrier protein] + NADP+ <=> 3-Oxooctanoyl-[acp] + NADPH + H+ (R04536, EC 1.1.1.100). Catalysed by 3-oxoacyl-[acyl-carrier protein] reductase: PYCH_01130.
  3-Oxodecanoyl-[acp] <=> (3R)-3-Hydroxydecanoyl-[acyl-carrier protein]. (3R)-3-Hydroxydecanoyl-[acyl-carrier protein] + NADP+ <=> 3-Oxodecanoyl-[acp] + NADPH (R04534, EC 1.1.1.100). Catalysed by 3-oxoacyl-[acyl-carrier protein] reductase: PYCH_01130.
  3-Oxododecanoyl-[acp] <=> (3R)-3-Hydroxydodecanoyl-[acyl-carrier protein]. (3R)-3-Hydroxydodecanoyl-[acyl-carrier protein] + NADP+ <=> 3-Oxododecanoyl-[acp] + NADPH + H+ (R04964, EC 1.1.1.100). Catalysed by 3-oxoacyl-[acyl-carrier protein] reductase: PYCH_01130.
  3-Oxotetradecanoyl-[acp] <=> (3R)-3-Hydroxytetradecanoyl-[acyl-carrier protein]. (3R)-3-Hydroxytetradecanoyl-[acyl-carrier protein] + NADP+ <=> 3-Oxotetradecanoyl-[acp] + NADPH + H+ (R04566, EC 1.1.1.100). Catalysed by 3-oxoacyl-[acyl-carrier protein] reductase: PYCH_01130.
  3-Oxohexadecanoyl-[acp] <=> (3R)-3-Hydroxypalmitoyl-[acyl-carrier protein]. (3R)-3-Hydroxypalmitoyl-[acyl-carrier protein] + NADP+ <=> 3-Oxohexadecanoyl-[acp] + NADPH + H+ (R04543, EC 1.1.1.100). Catalysed by 3-oxoacyl-[acyl-carrier protein] reductase: PYCH_01130.
  3-Oxoacyl-[acyl-carrier protein] <=> (3R)-3-Hydroxyacyl-[acyl-carrier protein]. (3R)-3-Hydroxyacyl-[acyl-carrier protein] + NADP+ <=> 3-Oxoacyl-[acyl-carrier protein] + NADPH + H+ (R02767, EC 1.1.1.100). Catalysed by 3-oxoacyl-[acyl-carrier protein] reductase: PYCH_01130.
  3-Oxostearoyl-[acp] <=> (3R)-3-Hydroxyoctadecanoyl-[acyl-carrier protein]. 3-Oxostearoyl-[acp] + NADPH + H+ <=> (3R)-3-Hydroxyoctadecanoyl-[acyl-carrier protein] + NADP+ (R07763, EC 1.1.1.100). Catalysed by 3-oxoacyl-[acyl-carrier protein] reductase: PYCH_01130.
